# Folate biosynthesis - Oecophyllibacter saccharovorans
KEGG pathway neh00790
Organism: Oecophyllibacter saccharovorans (Prokaryotes > Bacteria > Alphaproteobacteria > Oecophyllibacter)
Derived from the reference map by orthology, which does not show that the pathway is active here.
Only part of this genome's gene assignments is listed here.
Class: Metabolism > Metabolism of cofactors and vitamins

## PreQ1 biosynthesis, GTP => 7-Aminomethyl-7-deazaguanine (module M00988, complete in this genome)
(1) GTP => Formamidopyrimidine nucleoside triphosphate. GTP + H2O <=> Formamidopyrimidine nucleoside triphosphate (R00428, EC 3.5.4.16). Catalysed by GTP cyclohydrolase IA: folE (E3E11_03035).
(2) Formamidopyrimidine nucleoside triphosphate => 2,5-Diaminopyrimidine nucleoside triphosphate. Formamidopyrimidine nucleoside triphosphate + H2O <=> 2,5-Diaminopyrimidine nucleoside triphosphate + Formate (R05046, EC 3.5.4.16). Catalysed by GTP cyclohydrolase IA: folE.
(3) 2,5-Diaminopyrimidine nucleoside triphosphate <=> 2,5-Diamino-6-(5'-triphosphoryl-3',4'-trihydroxy-2'-oxopentyl)-amino-4-oxopyrimidine (R05048, EC 3.5.4.16). Catalysed by GTP cyclohydrolase IA: folE.
(4) 2,5-Diamino-6-(5'-triphosphoryl-3',4'-trihydroxy-2'-oxopentyl)-amino-4-oxopyrimidine => 7,8-Dihydroneopterin 3'-triphosphate. 7,8-Dihydroneopterin 3'-triphosphate + H2O <=> 2,5-Diamino-6-(5'-triphosphoryl-3',4'-trihydroxy-2'-oxopentyl)-amino-4-oxopyrimidine (R04639, EC 3.5.4.16). Catalysed by GTP cyclohydrolase IA: folE.
(5) 7,8-Dihydroneopterin 3'-triphosphate => 6-Carboxy-5,6,7,8-tetrahydropterin. 7,8-Dihydroneopterin 3'-triphosphate + H2O <=> 6-Carboxy-5,6,7,8-tetrahydropterin + Acetaldehyde + Triphosphate (R09959, EC 4.1.2.50). Catalysed by 6-pyruvoyltetrahydropterin/6-carboxytetrahydropterin synthase: E3E11_03025.
(6) 6-Carboxy-5,6,7,8-tetrahydropterin => 7-Carboxy-7-carbaguanine. 6-Carboxy-5,6,7,8-tetrahydropterin <=> 7-Carboxy-7-carbaguanine + Ammonia (R10002, EC 4.3.99.3). Catalysed by 7-carboxy-7-deazaguanine synthase: queE (E3E11_03015).
(7) 7-Carboxy-7-carbaguanine => 7-Cyano-7-carbaguanine. 2 ATP + Ammonia + 7-Carboxy-7-carbaguanine <=> 2 AMP + 2 Diphosphate + 7-Cyano-7-carbaguanine (R09978, EC 6.3.4.20). Catalysed by 7-cyano-7-deazaguanine synthase: queC (E3E11_03020).
(8) 7-Cyano-7-carbaguanine => 7-Aminomethyl-7-carbaguanine. 7-Aminomethyl-7-carbaguanine + 2 NADP+ <=> 7-Cyano-7-carbaguanine + 2 NADPH + 2 H+ (R07605, EC 1.7.1.13). Catalysed by 7-cyano-7-deazaguanine reductase: queF (E3E11_05580).

## Molybdenum cofactor biosynthesis, GTP => molybdenum cofactor (module M00880, partly present)
(1) GTP => (8S)-3',8-Cyclo-7,8-dihydroguanosine 5'-triphosphate. GTP + S-Adenosyl-L-methionine + Reduced acceptor <=> (8S)-3',8-Cyclo-7,8-dihydroguanosine 5'-triphosphate + 5'-Deoxyadenosine + L-Methionine + Acceptor (R09394, EC 4.1.99.22). Catalysed by GTP 3',8-cyclase: moaA (E3E11_05435).
(2) (8S)-3',8-Cyclo-7,8-dihydroguanosine 5'-triphosphate => Precursor Z. (8S)-3',8-Cyclo-7,8-dihydroguanosine 5'-triphosphate + H2O <=> Precursor Z + Diphosphate (R11372, EC 4.6.1.17). Catalysed by cyclic pyranopterin monophosphate synthase: moaC (E3E11_05440).
(3) Precursor Z => Molybdopterin. Precursor Z + 2 Thiocarboxy-[sulfur-carrier protein] <=> Molybdopterin + 2 Sulfur-carrier protein (R09395, EC 2.8.1.12). Catalysed by molybdopterin synthase catalytic subunit: E3E11_05455.
(4) Molybdopterin => Adenylated molybdopterin. Reaction R09726.
(5) Adenylated molybdopterin => Molybdoenzyme molybdenum cofactor. Adenylated molybdopterin + Molybdate <=> Molybdoenzyme molybdenum cofactor + AMP + H2O (R09735, EC 2.10.1.1). Catalysed by molybdopterin molybdotransferase: E3E11_05430.

## Further reactions
  7,8-Dihydroneopterin => 6-(Hydroxymethyl)-7,8-dihydropterin. 7,8-Dihydroneopterin <=> Glycolaldehyde + 6-(Hydroxymethyl)-7,8-dihydropterin (R03504, EC 4.1.2.25). Catalysed by dihydroneopterin aldolase / 2-amino-4-hydroxy-6-hydroxymethyldihydropteridine diphosphokinase: folB (E3E11_03040).
  6-(Hydroxymethyl)-7,8-dihydropterin => 6-Hydroxymethyl-7,8-dihydropterin diphosphate. ATP + 6-(Hydroxymethyl)-7,8-dihydropterin <=> AMP + 6-Hydroxymethyl-7,8-dihydropterin diphosphate (R03503, EC 2.7.6.3). Catalysed by dihydroneopterin aldolase / 2-amino-4-hydroxy-6-hydroxymethyldihydropteridine diphosphokinase: folB.
  6-(Hydroxymethyl)-7,8-dihydropterin => Dihydropteroate. 6-(Hydroxymethyl)-7,8-dihydropterin + 4-Aminobenzoate <=> Dihydropteroate + H2O (R03066, EC 2.5.1.15). Catalysed by dihydropteroate synthase: folP (E3E11_03045).
  6-Hydroxymethyl-7,8-dihydropterin diphosphate => Dihydropteroate. 6-Hydroxymethyl-7,8-dihydropterin diphosphate + 4-Aminobenzoate <=> Diphosphate + Dihydropteroate (R03067, EC 2.5.1.15). Catalysed by dihydropteroate synthase: folP.
  Dihydropteroate => Dihydrofolate. ATP + Dihydropteroate + L-Glutamate <=> ADP + Orthophosphate + Dihydrofolate (R02237, EC 6.3.2.12, 6.3.2.17). Catalysed by dihydrofolate synthase / folylpolyglutamate synthase: E3E11_02715.
  GTP => 2,5-Diamino-6-(5-phospho-D-ribosylamino)pyrimidin-4(3H)-one. GTP + 4 H2O <=> Formate + 2,5-Diamino-6-(5-phospho-D-ribosylamino)pyrimidin-4(3H)-one + 2 Orthophosphate (R00425, EC 3.5.4.25). Catalysed by 3,4-dihydroxy 2-butanone 4-phosphate synthase / GTP cyclohydrolase II: ribB (E3E11_03670).
  7,8-Dihydroneopterin 3'-triphosphate => 6-Pyruvoyltetrahydropterin. 7,8-Dihydroneopterin 3'-triphosphate <=> 6-Pyruvoyltetrahydropterin + Triphosphate (R04286, EC 4.2.3.12). Catalysed by 6-pyruvoyltetrahydropterin/6-carboxytetrahydropterin synthase: E3E11_03025.
  Tetrahydrofolate <=> THF-L-glutamate. ATP + Tetrahydrofolate + L-Glutamate <=> ADP + Orthophosphate + THF-L-glutamate (R00942, EC 6.3.2.17). Catalysed by dihydrofolate synthase / folylpolyglutamate synthase: E3E11_02715.
  Molybdoenzyme molybdenum cofactor => Guanylyl molybdenum cofactor. Molybdoenzyme molybdenum cofactor + GTP <=> Guanylyl molybdenum cofactor + Diphosphate (R11581, EC 2.7.7.77). Catalysed by molybdenum cofactor guanylyltransferase: E3E11_05445.
  Molybdoenzyme molybdenum cofactor => Cytidylyl molybdenum cofactor. Molybdoenzyme molybdenum cofactor + CTP <=> Cytidylyl molybdenum cofactor + Diphosphate (R11582, EC 2.7.7.76). Catalysed by molybdenum cofactor cytidylyltransferase: E3E11_05420.
  Chorismate => 4-Amino-4-deoxychorismate. Chorismate + L-Glutamine <=> 4-Amino-4-deoxychorismate + L-Glutamate (R01716, EC 2.6.1.85). Catalysed by para-aminobenzoate synthetase component I: E3E11_02900.
  THF-polyglutamate <=> THF-polyglutamate. ATP + THF-polyglutamate(n) + L-Glutamate <=> ADP + Orthophosphate + THF-polyglutamate(n+1) (R04241, EC 6.3.2.17). Catalysed by dihydrofolate synthase / folylpolyglutamate synthase: E3E11_02715.

## Modules complete in this genome
  PreQ1 biosynthesis, GTP => 7-Aminomethyl-7-deazaguanine (M00988)
